Organism: Acidiphilium rubrum. Proteins placed by automatic annotation (unreviewed entries).

Other members. Genes: lspA (SAMN05421828_103200, A0A8G2FFF4)

Pathway: lipoprotein biosynthesis (signal peptide cleavage) (protein modification) in Acidiphilium rubrum.
